One subsystem of KBase model GCF_000069925.1, a genome-scale metabolic model of Candidatus Phytoplasma australiense: 5 reactions.
The model file names no subsystems; reactions are grouped by the subsystem or pathway that their identifiers have in BiGG, VMH, KEGG or MetaCyc, so a group may be only a fragment of its pathway.

1. 2C-methyl-D-erythritol 2,4 cyclodiphosphate dehydratase
   NADH + H+ + 2-C-methyl-D-erythritol2-4-cyclodiphosphate => H2O + NAD + 1-Hydroxy-2-methyl-2-butenyl 4-diphosphate  (cytosol)

2. S-adenosylmethione:2-demethylmenaquinone methyltransferase
   S-Adenosyl-L-methionine + 2-Demethylmenaquinone 8 => S-Adenosyl-homocysteine + H+ + Menaquinone 8  (cytosol)

3. 4-amino-2-methyl-5-phosphomethylpyrimidine synthetase
   H2O + NAD + AIR => NADH + 2 Formate + 4 H+ + 4-Amino-5-phosphomethyl-2-methylpyrimidine  (cytosol)

4. 2-Methyl-4-amino-5-hydroxymethylpyrimidine diphosphatase
   Phosphate + 2 H+ + 4-Amino-5-phosphomethyl-2-methylpyrimidine => H2O + 4-Amino-2-methyl-5-diphosphomethylpyrimidine  (cytosol)

5. thiazole phosphate synthesis
   ATP + L-Tyrosine + L-Cysteine + 1-deoxy-D-xylulose5-phosphate => H2O + CO2 + PPi + AMP + L-Alanine + 2 H+ + 4-Methyl-5--2-phosphoethyl-thiazole + 4-Hydroxy-benzylalcohol  (cytosol)

Subsystem: Cofactor and Prosthetic Group Biosynthesis